Tetrahydrobiopterin biosynthesis in Rhizophagus irregularis DAOM 197198w

Class: Cofactor biosynthesis. Proteins placed by automatic annotation (unreviewed entries).

Other members. Genes: RirG_015610 (A0A015K9A9)
